Organism: Saccharum spontaneum
Source: MapMan bin assignment (PLAZA 5.0)

Genes assigned to this bin (8):
Sspon.01G0023170-1A, Sspon.01G0023170-2D, Sspon.01G0023310-1A, Sspon.01G0023310-2B, Sspon.03G0010070-1A, Sspon.03G0010070-2B, Sspon.03G0010070-3C, Sspon.03G0010070-4D

MapMan bin: Vesicle trafficking > post-Golgi trafficking > clathrin coated vesicle (CCV) machinery > TPLATE cargo co-adaptor complex > component TWD40
Identifier: 22.3.1.7.4
Parent bin: Vesicle trafficking > post-Golgi trafficking > clathrin coated vesicle (CCV) machinery > TPLATE cargo co-adaptor complex
